# RNA biosynthesis > RNA polymerase II-dependent transcription > transcription initiation > TFIIe basal transcription factor heterodimer > subunit beta

Organism: Trifolium pratense
Source: MapMan bin assignment (PLAZA 5.0)

Genes assigned to this bin (2):
- TPR.G12978
- TPR.G6680

Identifier: 15.3.3.3.2
Parent bin: RNA biosynthesis > RNA polymerase II-dependent transcription > transcription initiation > TFIIe basal transcription factor heterodimer
